Pathway: Carbon fixation pathways in prokaryotes - Streptomyces vietnamensis
KEGG pathway svt00720
Organism: Streptomyces vietnamensis (Prokaryotes > Bacteria > Actinomycetota > Streptomyces)
Projected from a reference pathway through KEGG orthologs, so not all of it need apply to this organism.
Class: Metabolism > Energy metabolism

## Phosphate acetyltransferase-acetate kinase pathway, acetyl-CoA => acetate (module M00579, complete in this genome)
1) Acetyl-CoA <=> Acetyl phosphate. Acetyl-CoA + Orthophosphate <=> CoA + Acetyl phosphate (R00230, EC 2.3.1.8). Catalysed by phosphate acetyltransferase: SVTN_26145.
2) Acetyl phosphate <=> Acetate. ATP + Acetate <=> ADP + Acetyl phosphate (R00315, EC 2.7.2.1). Catalysed by acetate kinase: SVTN_26140.

## Reductive citrate cycle (Arnon-Buchanan cycle) (module M00173, partly present)
1) Acetyl-CoA => Pyruvate. 2 Reduced ferredoxin + Acetyl-CoA + CO2 + 2 H+ <=> 2 Oxidized ferredoxin + Pyruvate + CoA (R01196, EC 1.2.7.11). Catalysed by 2-oxoglutarate/2-oxoacid ferredoxin oxidoreductase subunit alpha: SVTN_22435, SVTN_28705; 2-oxoglutarate/2-oxoacid ferredoxin oxidoreductase subunit beta: SVTN_22430, SVTN_28700.
2) Pyruvate => Phosphoenolpyruvate. ATP + Pyruvate + Orthophosphate <=> AMP + Phosphoenolpyruvate + Diphosphate (R00206, EC 2.7.9.1). Catalysed by pyruvate, orthophosphate dikinase: SVTN_12360.
3) Phosphoenolpyruvate => Oxaloacetate. Orthophosphate + Oxaloacetate <=> H2O + Phosphoenolpyruvate + CO2 (R00345, EC 4.1.1.31). Catalysed by phosphoenolpyruvate carboxylase: SVTN_15475.
4) Oxaloacetate => (S)-Malate. (S)-Malate + NAD+ <=> Oxaloacetate + NADH + H+ (R00342, EC 1.1.1.37). Catalysed by malate dehydrogenase: SVTN_23400.
5) (S)-Malate <=> Fumarate. (S)-Malate <=> Fumarate + H2O (R01082, EC 4.2.1.2). Catalysed by fumarate hydratase, class I: SVTN_24515; fumarate hydratase, class II: aspA (SVTN_24495).
6) Fumarate <=> Succinate. Quinone + Succinate <=> Hydroquinone + Fumarate (R02164, EC 1.3.5.1). Catalysed by succinate dehydrogenase flavoprotein subunit: SVTN_23560, sdhA (SVTN_24705), sdhA (SVTN_33355); succinate dehydrogenase iron-sulfur subunit: SVTN_23555, SVTN_24700, SVTN_33360; succinate dehydrogenase cytochrome b subunit: SVTN_23570, SVTN_33350; succinate dehydrogenase membrane anchor subunit: SVTN_23565.
7) Succinate => Succinyl-CoA. ATP + Succinate + CoA <=> ADP + Orthophosphate + Succinyl-CoA (R00405, EC 6.2.1.5). Catalysed by succinyl-CoA synthetase alpha subunit: SVTN_23350; succinyl-CoA synthetase beta subunit: SVTN_23345.
8) Succinyl-CoA => 2-Oxoglutarate. 2 Reduced ferredoxin + Succinyl-CoA + CO2 + 2 H+ <=> 2 Oxidized ferredoxin + 2-Oxoglutarate + CoA (R01197, EC 1.2.7.11, 1.2.7.3). Catalysed by 2-oxoglutarate/2-oxoacid ferredoxin oxidoreductase subunit alpha: SVTN_22435, SVTN_28705; 2-oxoglutarate/2-oxoacid ferredoxin oxidoreductase subunit beta: SVTN_22430, SVTN_28700.
9) 2-Oxoglutarate => Isocitrate. Isocitrate + NADP+ <=> 2-Oxoglutarate + CO2 + NADPH + H+ (R00267, EC 1.1.1.42). Catalysed by isocitrate dehydrogenase: SVTN_04075.
10) Isocitrate => cis-Aconitate. Isocitrate <=> cis-Aconitate + H2O (R01900, EC 4.2.1.3). Catalysed by aconitate hydratase: acnA (SVTN_29095).
11) cis-Aconitate => Citrate. Citrate <=> cis-Aconitate + H2O (R01325, EC 4.2.1.3). Catalysed by aconitate hydratase: acnA.
12) Citrate => (3S)-Citryl-CoA. Reaction R01322. No gene is listed for this step.
13) (3S)-Citryl-CoA => Oxaloacetate + Acetyl-CoA. Reaction R00354. No gene is listed for this step.

## Further reactions
* Acetyl-CoA => Malonyl-CoA. ATP + Acetyl-CoA + HCO3- <=> ADP + Orthophosphate + Malonyl-CoA (R00742, EC 6.4.1.2). Catalysed by acetyl-CoA carboxylase biotin carboxyl carrier protein: SVTN_30110.
* (S)-Methylmalonyl-CoA => (R)-Methylmalonyl-CoA. (R)-Methylmalonyl-CoA <=> (S)-Methylmalonyl-CoA (R02765, EC 5.1.99.1). Catalysed by methylmalonyl-CoA/ethylmalonyl-CoA epimerase: SVTN_26035.
* (R)-Methylmalonyl-CoA <=> Succinyl-CoA (R00833, EC 5.4.99.2). Catalysed by methylmalonyl-CoA mutase: SVTN_32755, SVTN_32760; methylmalonyl-CoA mutase, N-terminal domain: SVTN_03330, SVTN_23620.
* Acetoacetyl-CoA => Acetyl-CoA. 2 Acetyl-CoA <=> CoA + Acetoacetyl-CoA (R00238, EC 2.3.1.9). Catalysed by acetyl-CoA C-acetyltransferase: SVTN_02915, SVTN_15050, SVTN_26040, SVTN_31425, SVTN_34410.
* 10-Formyltetrahydrofolate => 5,10-Methenyltetrahydrofolate. 5,10-Methenyltetrahydrofolate + H2O <=> 10-Formyltetrahydrofolate + H+ (R01655, EC 3.5.4.9). Catalysed by methylenetetrahydrofolate dehydrogenase (NADP+) / methenyltetrahydrofolate cyclohydrolase: SVTN_23390, SVTN_37920.
* 5,10-Methenyltetrahydrofolate => 5,10-Methylenetetrahydrofolate. 5,10-Methylenetetrahydrofolate + NADP+ <=> 5,10-Methenyltetrahydrofolate + NADPH (R01220, EC 1.5.1.5). Catalysed by methylenetetrahydrofolate dehydrogenase (NADP+) / methenyltetrahydrofolate cyclohydrolase: SVTN_23390, SVTN_37920.
* 5,10-Methylenetetrahydrofolate => 5-Methyltetrahydrofolate. 5-Methyltetrahydrofolate + NAD+ <=> 5,10-Methylenetetrahydrofolate + NADH + H+ (R07168, EC 1.5.1.54). Catalysed by methylenetetrahydrofolate reductase (NADH): SVTN_03340, SVTN_10220, SVTN_21140, SVTN_37000.
* Acetate => Acetyl-CoA. ATP + Acetate + CoA <=> AMP + Diphosphate + Acetyl-CoA (R00235, EC 6.2.1.1). Catalysed by acetyl-CoA synthetase: SVTN_17310, SVTN_30220.

## Modules complete in this genome
* Phosphate acetyltransferase-acetate kinase pathway, acetyl-CoA => acetate (M00579)
